5-phospho-alpha-D-ribose 1-diphosphate biosynthesis in Glaciibacter psychrotolerans

Class: Metabolic intermediate biosynthesis. Proteins placed by automatic annotation (unreviewed entries).

Sub-pathway: 5-phospho-alpha-D-ribose 1-diphosphate from D-ribose 5-phosphate (route I)
Step 1 of 1: ribose-phosphate diphosphokinase (EC 2.7.6.1). Genes: prs (HNR05_001667, A0A7Z0EE96)
  D-ribose 5-phosphate + ATP = 5-phospho-alpha-D-ribose 1-diphosphate + AMP + H(+) [RHEA:15609]
